Pathway: Fatty acid biosynthesis - Ligilactobacillus acidipiscis
KEGG pathway laca00061
Organism: Ligilactobacillus acidipiscis (Prokaryotes > Bacteria > Bacilli > Ligilactobacillus)
Projected from a reference pathway through KEGG orthologs, so not all of it need apply to this organism.
Class: Metabolism > Lipid metabolism

## Fatty acid biosynthesis, elongation (module M00083, complete in this genome)
Step 1: Acetyl-[acyl-carrier protein] + Malonyl-[acyl-carrier protein] => Acetoacetyl-[acp]. Acetyl-[acyl-carrier protein] + Malonyl-[acyl-carrier protein] <=> Acetoacetyl-[acp] + CO2 + Acyl-carrier protein (R04355, EC 2.3.1.179). Catalysed by 3-oxoacyl-[acyl-carrier-protein] synthase II: LAC1533_1522.
Step 2: Acetoacetyl-[acp] <=> (3R)-3-Hydroxybutanoyl-[acyl-carrier protein]. (3R)-3-Hydroxybutanoyl-[acyl-carrier protein] + NADP+ <=> Acetoacetyl-[acp] + NADPH + H+ (R04533, EC 1.1.1.100). Catalysed by 3-oxoacyl-[acyl-carrier protein] reductase: LAC1533_0497, LAC1533_1524, LAC1533_1544.
Step 3: (3R)-3-Hydroxybutanoyl-[acyl-carrier protein] <=> But-2-enoyl-[acyl-carrier protein]. (3R)-3-Hydroxybutanoyl-[acyl-carrier protein] <=> But-2-enoyl-[acyl-carrier protein] + H2O (R04428, EC 4.2.1.59). Catalysed by 3-hydroxyacyl-[acyl-carrier-protein] dehydratase: LAC1533_1520, LAC1533_1529.
Step 4: But-2-enoyl-[acyl-carrier protein] <=> Butyryl-[acp]. Butyryl-[acp] + NAD+ <=> But-2-enoyl-[acyl-carrier protein] + NADH + H+ (R04429, EC 1.3.1.9). Catalysed by enoyl-[acyl-carrier protein] reductase I: LAC1533_1516. Alternatively: Butyryl-[acp] + NADP+ <=> But-2-enoyl-[acyl-carrier protein] + NADPH + H+ (R04430, EC 1.3.1.10). Catalysed by enoyl-[acyl-carrier protein] reductase I: LAC1533_1516.
Step 5: Butyryl-[acp] + Malonyl-[acyl-carrier protein] => 3-Oxohexanoyl-[acp]. Butyryl-[acp] + Malonyl-[acyl-carrier protein] <=> 3-Oxohexanoyl-[acp] + CO2 + Acyl-carrier protein (R04952, EC 2.3.1.179). Catalysed by 3-oxoacyl-[acyl-carrier-protein] synthase II: LAC1533_1522.
Step 6: 3-Oxohexanoyl-[acp] <=> (3R)-3-Hydroxyhexanoyl-[acyl-carrier protein]. (3R)-3-Hydroxyhexanoyl-[acyl-carrier protein] + NADP+ <=> 3-Oxohexanoyl-[acp] + NADPH + H+ (R04953, EC 1.1.1.100). Catalysed by 3-oxoacyl-[acyl-carrier protein] reductase: LAC1533_0497, LAC1533_1524, LAC1533_1544.
Step 7: (3R)-3-Hydroxyhexanoyl-[acyl-carrier protein] <=> trans-Hex-2-enoyl-[acp]. (3R)-3-Hydroxyhexanoyl-[acyl-carrier protein] <=> trans-Hex-2-enoyl-[acp] + H2O (R04954, EC 4.2.1.59). Catalysed by 3-hydroxyacyl-[acyl-carrier-protein] dehydratase: LAC1533_1520, LAC1533_1529.
Step 8: trans-Hex-2-enoyl-[acp] <=> Hexanoyl-[acp]. Hexanoyl-[acp] + NAD+ <=> trans-Hex-2-enoyl-[acp] + NADH + H+ (R04955, EC 1.3.1.9). Catalysed by enoyl-[acyl-carrier protein] reductase I: LAC1533_1516. Alternatively: Hexanoyl-[acp] + NADP+ <=> trans-Hex-2-enoyl-[acp] + NADPH + H+ (R04956, EC 1.3.1.10). Catalysed by enoyl-[acyl-carrier protein] reductase I: LAC1533_1516.
Step 9: Hexanoyl-[acp] + Malonyl-[acyl-carrier protein] => 3-Oxooctanoyl-[acp]. Hexanoyl-[acp] + Malonyl-[acyl-carrier protein] <=> 3-Oxooctanoyl-[acp] + CO2 + Acyl-carrier protein (R04957, EC 2.3.1.179). Catalysed by 3-oxoacyl-[acyl-carrier-protein] synthase II: LAC1533_1522.
Step 10: 3-Oxooctanoyl-[acp] <=> (3R)-3-Hydroxyoctanoyl-[acyl-carrier protein]. (3R)-3-Hydroxyoctanoyl-[acyl-carrier protein] + NADP+ <=> 3-Oxooctanoyl-[acp] + NADPH + H+ (R04536, EC 1.1.1.100). Catalysed by 3-oxoacyl-[acyl-carrier protein] reductase: LAC1533_0497, LAC1533_1524, LAC1533_1544.
Step 11: (3R)-3-Hydroxyoctanoyl-[acyl-carrier protein] <=> trans-Oct-2-enoyl-[acp]. (3R)-3-Hydroxyoctanoyl-[acyl-carrier protein] <=> trans-Oct-2-enoyl-[acp] + H2O (R04537, EC 4.2.1.59). Catalysed by 3-hydroxyacyl-[acyl-carrier-protein] dehydratase: LAC1533_1520, LAC1533_1529.
Step 12: trans-Oct-2-enoyl-[acp] <=> Octanoyl-[acp]. Octanoyl-[acp] + NAD+ <=> trans-Oct-2-enoyl-[acp] + NADH + H+ (R04958, EC 1.3.1.9). Catalysed by enoyl-[acyl-carrier protein] reductase I: LAC1533_1516. Alternatively: Octanoyl-[acp] + NADP+ <=> trans-Oct-2-enoyl-[acp] + NADPH + H+ (R04959, EC 1.3.1.10). Catalysed by enoyl-[acyl-carrier protein] reductase I: LAC1533_1516.
Step 13: Octanoyl-[acp] + Malonyl-[acyl-carrier protein] => 3-Oxodecanoyl-[acp]. Octanoyl-[acp] + Malonyl-[acyl-carrier protein] <=> 3-Oxodecanoyl-[acp] + CO2 + Acyl-carrier protein (R04960, EC 2.3.1.179). Catalysed by 3-oxoacyl-[acyl-carrier-protein] synthase II: LAC1533_1522.
Step 14: 3-Oxodecanoyl-[acp] <=> (3R)-3-Hydroxydecanoyl-[acyl-carrier protein]. (3R)-3-Hydroxydecanoyl-[acyl-carrier protein] + NADP+ <=> 3-Oxodecanoyl-[acp] + NADPH (R04534, EC 1.1.1.100). Catalysed by 3-oxoacyl-[acyl-carrier protein] reductase: LAC1533_0497, LAC1533_1524, LAC1533_1544.
Step 15: (3R)-3-Hydroxydecanoyl-[acyl-carrier protein] <=> trans-Dec-2-enoyl-[acp]. (3R)-3-Hydroxydecanoyl-[acyl-carrier protein] <=> trans-Dec-2-enoyl-[acp] + H2O (R04535, EC 4.2.1.59). Catalysed by 3-hydroxyacyl-[acyl-carrier-protein] dehydratase: LAC1533_1520, LAC1533_1529.
Step 16: trans-Dec-2-enoyl-[acp] <=> Decanoyl-[acp]. Decanoyl-[acp] + NAD+ <=> trans-Dec-2-enoyl-[acp] + NADH + H+ (R04961, EC 1.3.1.9). Catalysed by enoyl-[acyl-carrier protein] reductase I: LAC1533_1516. Alternatively: Decanoyl-[acp] + NADP+ <=> trans-Dec-2-enoyl-[acp] + NADPH + H+ (R04962, EC 1.3.1.10). Catalysed by enoyl-[acyl-carrier protein] reductase I: LAC1533_1516.
Step 17: Decanoyl-[acp] + Malonyl-[acyl-carrier protein] => 3-Oxododecanoyl-[acp]. Decanoyl-[acp] + Malonyl-[acyl-carrier protein] <=> 3-Oxododecanoyl-[acp] + CO2 + Acyl-carrier protein (R04963, EC 2.3.1.179). Catalysed by 3-oxoacyl-[acyl-carrier-protein] synthase II: LAC1533_1522.
Step 18: 3-Oxododecanoyl-[acp] <=> (3R)-3-Hydroxydodecanoyl-[acyl-carrier protein]. (3R)-3-Hydroxydodecanoyl-[acyl-carrier protein] + NADP+ <=> 3-Oxododecanoyl-[acp] + NADPH + H+ (R04964, EC 1.1.1.100). Catalysed by 3-oxoacyl-[acyl-carrier protein] reductase: LAC1533_0497, LAC1533_1524, LAC1533_1544.
Step 19: (3R)-3-Hydroxydodecanoyl-[acyl-carrier protein] <=> trans-Dodec-2-enoyl-[acp]. (3R)-3-Hydroxydodecanoyl-[acyl-carrier protein] <=> trans-Dodec-2-enoyl-[acp] + H2O (R04965, EC 4.2.1.59). Catalysed by 3-hydroxyacyl-[acyl-carrier-protein] dehydratase: LAC1533_1520, LAC1533_1529.
Step 20: trans-Dodec-2-enoyl-[acp] <=> Dodecanoyl-[acyl-carrier protein]. Dodecanoyl-[acyl-carrier protein] + NAD+ <=> trans-Dodec-2-enoyl-[acp] + NADH + H+ (R04724, EC 1.3.1.9). Catalysed by enoyl-[acyl-carrier protein] reductase I: LAC1533_1516. Alternatively: Dodecanoyl-[acyl-carrier protein] + NADP+ <=> trans-Dodec-2-enoyl-[acp] + NADPH + H+ (R04725, EC 1.3.1.10). Catalysed by enoyl-[acyl-carrier protein] reductase I: LAC1533_1516.
Step 21: Dodecanoyl-[acyl-carrier protein] + Malonyl-[acyl-carrier protein] => 3-Oxotetradecanoyl-[acp]. Dodecanoyl-[acyl-carrier protein] + Malonyl-[acyl-carrier protein] <=> 3-Oxotetradecanoyl-[acp] + CO2 + Acyl-carrier protein (R04726, EC 2.3.1.179). Catalysed by 3-oxoacyl-[acyl-carrier-protein] synthase II: LAC1533_1522.
Step 22: 3-Oxotetradecanoyl-[acp] <=> (3R)-3-Hydroxytetradecanoyl-[acyl-carrier protein]. (3R)-3-Hydroxytetradecanoyl-[acyl-carrier protein] + NADP+ <=> 3-Oxotetradecanoyl-[acp] + NADPH + H+ (R04566, EC 1.1.1.100). Catalysed by 3-oxoacyl-[acyl-carrier protein] reductase: LAC1533_0497, LAC1533_1524, LAC1533_1544.
Step 23: (3R)-3-Hydroxytetradecanoyl-[acyl-carrier protein] <=> trans-Tetradec-2-enoyl-[acp]. (3R)-3-Hydroxytetradecanoyl-[acyl-carrier protein] <=> trans-Tetradec-2-enoyl-[acp] + H2O (R04568, EC 4.2.1.59). Catalysed by 3-hydroxyacyl-[acyl-carrier-protein] dehydratase: LAC1533_1520, LAC1533_1529.
Step 24: trans-Tetradec-2-enoyl-[acp] <=> Tetradecanoyl-[acp]. Tetradecanoyl-[acp] + NAD+ <=> trans-Tetradec-2-enoyl-[acp] + NADH + H+ (R04966, EC 1.3.1.9). Catalysed by enoyl-[acyl-carrier protein] reductase I: LAC1533_1516. Alternatively: Tetradecanoyl-[acp] + NADP+ <=> trans-Tetradec-2-enoyl-[acp] + NADPH + H+ (R04967, EC 1.3.1.10). Catalysed by enoyl-[acyl-carrier protein] reductase I: LAC1533_1516.
Step 25: Tetradecanoyl-[acp] + Malonyl-[acyl-carrier protein] => 3-Oxohexadecanoyl-[acp]. Tetradecanoyl-[acp] + Malonyl-[acyl-carrier protein] <=> 3-Oxohexadecanoyl-[acp] + CO2 + Acyl-carrier protein (R04968, EC 2.3.1.179). Catalysed by 3-oxoacyl-[acyl-carrier-protein] synthase II: LAC1533_1522.
Step 26: 3-Oxohexadecanoyl-[acp] <=> (3R)-3-Hydroxypalmitoyl-[acyl-carrier protein]. (3R)-3-Hydroxypalmitoyl-[acyl-carrier protein] + NADP+ <=> 3-Oxohexadecanoyl-[acp] + NADPH + H+ (R04543, EC 1.1.1.100). Catalysed by 3-oxoacyl-[acyl-carrier protein] reductase: LAC1533_0497, LAC1533_1524, LAC1533_1544.
Step 27: (3R)-3-Hydroxypalmitoyl-[acyl-carrier protein] <=> trans-Hexadec-2-enoyl-[acp]. (3R)-3-Hydroxypalmitoyl-[acyl-carrier protein] <=> trans-Hexadec-2-enoyl-[acp] + H2O (R04544, EC 4.2.1.59). Catalysed by 3-hydroxyacyl-[acyl-carrier-protein] dehydratase: LAC1533_1520, LAC1533_1529.
Step 28: trans-Hexadec-2-enoyl-[acp] <=> Hexadecanoyl-[acp]. Hexadecanoyl-[acp] + NAD+ <=> trans-Hexadec-2-enoyl-[acp] + NADH + H+ (R04969, EC 1.3.1.9). Catalysed by enoyl-[acyl-carrier protein] reductase I: LAC1533_1516. Alternatively: Hexadecanoyl-[acp] + NADP+ <=> trans-Hexadec-2-enoyl-[acp] + NADPH + H+ (R04970, EC 1.3.1.10). Catalysed by enoyl-[acyl-carrier protein] reductase I: LAC1533_1516.

## Fatty acid biosynthesis, initiation (module M00082, complete in this genome)
Step 1: Acetyl-CoA <=> Malonyl-CoA. ATP + Acetyl-CoA + HCO3- <=> ADP + Orthophosphate + Malonyl-CoA (R00742, EC 6.4.1.2). Catalysed by acetyl-CoA carboxylase, biotin carboxylase subunit: LAC1533_1519; acetyl-CoA carboxylase carboxyl transferase subunit alpha: LAC1533_1517; acetyl-CoA carboxylase carboxyl transferase subunit beta: LAC1533_1518; acetyl-CoA carboxylase biotin carboxyl carrier protein: LAC1533_1521.
Step 2: Malonyl-CoA => Malonyl-[acyl-carrier protein]. Malonyl-CoA + Acyl-carrier protein <=> CoA + Malonyl-[acyl-carrier protein] (R01626, EC 2.3.1.39). Catalysed by [acyl-carrier-protein] S-malonyltransferase: LAC1533_1525.
Step 3: From the substrate of step 1: Acetyl-CoA => Acetyl-[acyl-carrier protein]. Reaction R01624. No gene is listed for this step.
Step 4: Acetyl-[acyl-carrier protein] + Malonyl-[acyl-carrier protein] => Acetoacetyl-[acp]. Reaction R04355 (LAC1533_1522), as in step 1 of module M00083.
  Alternative to steps 3-4: Acetyl-CoA + Malonyl-[acyl-carrier protein] => Acetoacetyl-[acp]. Acetyl-CoA + Malonyl-[acyl-carrier protein] <=> Acetoacetyl-[acp] + CoA + CO2 (R10707, EC 2.3.1.180). Catalysed by 3-oxoacyl-[acyl-carrier-protein] synthase III: LAC1533_1715, LAC1533_1527.

## Further reactions
  Acyl-[acyl-carrier protein] + Malonyl-[acyl-carrier protein] => 3-Oxoacyl-[acyl-carrier protein]. Acyl-[acyl-carrier protein] + Malonyl-[acyl-carrier protein] <=> 3-Oxoacyl-[acyl-carrier protein] + CO2 + Acyl-carrier protein (R02768, EC 2.3.1.179). Catalysed by 3-oxoacyl-[acyl-carrier-protein] synthase II: LAC1533_1522.
  3-Oxoacyl-[acyl-carrier protein] <=> (3R)-3-Hydroxyacyl-[acyl-carrier protein]. (3R)-3-Hydroxyacyl-[acyl-carrier protein] + NADP+ <=> 3-Oxoacyl-[acyl-carrier protein] + NADPH + H+ (R02767, EC 1.1.1.100). Catalysed by 3-oxoacyl-[acyl-carrier protein] reductase: LAC1533_0497, LAC1533_1524, LAC1533_1544.
  (3R)-3-Hydroxyacyl-[acyl-carrier protein] <=> trans-2,3-Dehydroacyl-[acyl-carrier protein]. (3R)-3-Hydroxyacyl-[acyl-carrier protein] <=> trans-2,3-Dehydroacyl-[acyl-carrier protein] + H2O (R10208, EC 4.2.1.59). Catalysed by 3-hydroxyacyl-[acyl-carrier-protein] dehydratase: LAC1533_1520, LAC1533_1529.
  trans-2,3-Dehydroacyl-[acyl-carrier protein] <=> Acyl-[acyl-carrier protein]. Acyl-[acyl-carrier protein] + NAD+ <=> trans-2,3-Dehydroacyl-[acyl-carrier protein] + NADH + H+ (R01403, EC 1.3.1.9). Catalysed by enoyl-[acyl-carrier protein] reductase I: LAC1533_1516.
  trans-2,3-Dehydroacyl-[acyl-carrier protein] <=> Acyl-[acyl-carrier protein]. Acyl-[acyl-carrier protein] + NADP+ <=> trans-2,3-Dehydroacyl-[acyl-carrier protein] + NADPH + H+ (R01404, EC 1.3.1.10). Catalysed by enoyl-[acyl-carrier protein] reductase I: LAC1533_1516.
  Hexadecanoyl-[acp] + Malonyl-[acyl-carrier protein] => 3-Oxostearoyl-[acp]. Hexadecanoyl-[acp] + Malonyl-[acyl-carrier protein] <=> 3-Oxostearoyl-[acp] + Acyl-carrier protein + CO2 (R07762, EC 2.3.1.179). Catalysed by 3-oxoacyl-[acyl-carrier-protein] synthase II: LAC1533_1522.
  3-Oxostearoyl-[acp] <=> (3R)-3-Hydroxyoctadecanoyl-[acyl-carrier protein]. 3-Oxostearoyl-[acp] + NADPH + H+ <=> (3R)-3-Hydroxyoctadecanoyl-[acyl-carrier protein] + NADP+ (R07763, EC 1.1.1.100). Catalysed by 3-oxoacyl-[acyl-carrier protein] reductase: LAC1533_0497, LAC1533_1524, LAC1533_1544.
  (3R)-3-Hydroxyoctadecanoyl-[acyl-carrier protein] <=> (2E)-Octadecenoyl-[acp]. (3R)-3-Hydroxyoctadecanoyl-[acyl-carrier protein] <=> (2E)-Octadecenoyl-[acp] + H2O (R07764, EC 2.3.1.-, 4.2.1.-). Catalysed by 3-hydroxyacyl-[acyl-carrier-protein] dehydratase: LAC1533_1520, LAC1533_1529.
  (2E)-Octadecenoyl-[acp] <=> Octadecanoyl-[acyl-carrier protein]. (2E)-Octadecenoyl-[acp] + NADH + H+ <=> Octadecanoyl-[acyl-carrier protein] + NAD+ (R07765, EC 1.3.1.9). Catalysed by enoyl-[acyl-carrier protein] reductase I: LAC1533_1516.

## Other genes on the map
  LAC1533_1526: Acyl carrier protein [K02078]
  LAC1533_1036: Acyl carrier protein [K02078]

## Modules complete in this genome
  Fatty acid biosynthesis, initiation (M00082)
  Fatty acid biosynthesis, elongation (M00083)
